Pathway: Arginine biosynthesis - Hyperoodon ampullatus (northern bottlenose whale)
KEGG pathway hamp00220
Organism: Hyperoodon ampullatus (northern bottlenose whale)
The steps and any description are KEGG's general ones. This genome's genes are matched to them by orthology.
Only part of this genome's gene assignments is listed here.
Class: Metabolism > Amino acid metabolism

Reactions
L-Glutamate => N-Acetyl-L-glutamate. Acetyl-CoA + L-Glutamate <=> CoA + N-Acetyl-L-glutamate (R00259, EC 2.3.1.1). Catalysed by N-acetylglutamate synthase: NAGS (307067240).
L-Citrulline + L-Aspartate => N-(L-Arginino)succinate. ATP + L-Citrulline + L-Aspartate <=> AMP + Diphosphate + N-(L-Arginino)succinate (R01954, EC 6.3.4.5). Catalysed by argininosuccinate synthase: ASS1 (307054730).
L-Glutamine => Carbamoyl phosphate. 2 ATP + L-Glutamine + HCO3- + H2O <=> 2 ADP + Orthophosphate + L-Glutamate + Carbamoyl phosphate (R00575, EC 6.3.5.5). Catalysed by carbamoyl-phosphate synthase / aspartate carbamoyltransferase / dihydroorotase: CAD (307064813).
N-Acetylornithine => L-Ornithine. N-Acetylornithine + H2O <=> Acetate + L-Ornithine (R00669, EC 3.5.1.14). Catalysed by aminoacylase: LOC307059272 (307059272).
L-Glutamate <=> Ammonia. L-Glutamate + NAD+ + H2O <=> 2-Oxoglutarate + Ammonia + NADH + H+ (R00243, EC 1.4.1.3). Catalysed by glutamate dehydrogenase (NAD(P)+): GLUD1 (307058242).
L-Glutamate <=> Ammonia. L-Glutamate + NADP+ + H2O <=> 2-Oxoglutarate + Ammonia + NADPH + H+ (R00248, EC 1.4.1.3). Catalysed by glutamate dehydrogenase (NAD(P)+): GLUD1.
L-Arginine <=> L-Citrulline. 2 L-Arginine + 4 Oxygen + 3 NADPH + 3 H+ <=> 2 Nitric oxide + 2 L-Citrulline + 3 NADP+ + 4 H2O (R00557, EC 1.14.13.39). Catalysed by nitric-oxide synthase, brain: NOS1 (307062399); nitric-oxide synthase, inducible: NOS2 (307067292).
L-Glutamine => Ammonia. L-Glutamine + H2O <=> L-Glutamate + Ammonia (R00256, EC 6.3.5.5). Catalysed by carbamoyl-phosphate synthase / aspartate carbamoyltransferase / dihydroorotase: CAD.
2-Oxoglutarate => L-Glutamate. L-Aspartate + 2-Oxoglutarate <=> Oxaloacetate + L-Glutamate (R00355, EC 2.6.1.1). Catalysed by aspartate aminotransferase, mitochondrial: GOT2 (307067103).
